beta-Alanine metabolism - Pseudomonas phenolilytica
KEGG pathway pphn00410
Organism: Pseudomonas phenolilytica (Prokaryotes > Bacteria > other Gammaproteobacteria > Pseudomonas)
Derived from the reference map by orthology, which does not show that the pathway is active here.
Class: Metabolism > Metabolism of other amino acids

[Reactions]
  Propanoyl-CoA <=> Propenoyl-CoA. Electron-transferring flavoprotein + Propanoyl-CoA <=> Reduced electron-transferring flavoprotein + Propenoyl-CoA (R04432, EC 1.3.8.1). Catalysed by butyryl-CoA dehydrogenase: HU825_12940.
  Propenoyl-CoA <=> 3-Hydroxypropionyl-CoA. 3-Hydroxypropionyl-CoA <=> Propenoyl-CoA + H2O (R03045, EC 4.2.1.17). Catalysed by enoyl-CoA hydratase: HU825_13600, HU825_14675; 3-hydroxyacyl-CoA dehydrogenase / enoyl-CoA hydratase / 3-hydroxybutyryl-CoA epimerase / enoyl-CoA isomerase: fadB (HU825_12965).
  3-Oxopropanoate => Acetyl-CoA. 3-Oxopropanoate + CoA + NAD+ <=> Acetyl-CoA + CO2 + NADH + H+ (R00705, EC 1.2.1.18, 1.2.1.27). Catalysed by malonate-semialdehyde dehydrogenase (acetylating) / methylmalonate-semialdehyde dehydrogenase: HU825_13605.
  3-Oxopropanoate => Acetyl-CoA. 3-Oxopropanoate + CoA + NADP+ <=> Acetyl-CoA + CO2 + NADPH + H+ (R00706, EC 1.2.1.18). Catalysed by malonate-semialdehyde dehydrogenase (acetylating) / methylmalonate-semialdehyde dehydrogenase: HU825_13605.
  3-Oxopropanoate <=> beta-Alanine. L-Alanine + 3-Oxopropanoate <=> Pyruvate + beta-Alanine (R00907, EC 2.6.1.18). Catalysed by beta-alanine--pyruvate transaminase: HU825_04510.
  beta-Alanine => Pantothenate. ATP + (R)-Pantoate + beta-Alanine <=> AMP + Diphosphate + Pantothenate (R02473, EC 6.3.2.1). Catalysed by pantoate--beta-alanine ligase: HU825_01545.
  L-Aspartate => beta-Alanine. L-Aspartate <=> beta-Alanine + CO2 (R00489, EC 4.1.1.11). Catalysed by aspartate 1-decarboxylase: HU825_01550.
